Fatty acid beta-oxidation in Steinernema glaseri

Class: Lipid metabolism. Proteins placed by automatic annotation (unreviewed entries).

Member: enoyl-CoA hydratase (EC 4.2.1.17); 3-hydroxyacyl-CoA dehydrogenase (EC 1.1.1.35); long-chain-3-hydroxyacyl-CoA dehydrogenase (EC 1.1.1.211). Genes: A0A1I8A0K9
  a (3S)-3-hydroxyacyl-CoA = a (2E)-enoyl-CoA + H2O [RHEA:16105]
  a (3S)-3-hydroxyacyl-CoA + NAD(+) = a 3-oxoacyl-CoA + NADH + H(+) [RHEA:22432]
  a 4-saturated-(3S)-3-hydroxyacyl-CoA = a (3E)-enoyl-CoA + H2O [RHEA:20724]
  (3S)-hydroxyhexadecanoyl-CoA + NAD(+) = 3-oxohexadecanoyl-CoA + NADH + H(+) [RHEA:31159]
  (3S)-hydroxydecanoyl-CoA + NAD(+) = 3-oxodecanoyl-CoA + NADH + H(+) [RHEA:31187]
  (3S)-hydroxyhexadecanoyl-CoA = (2E)-hexadecenoyl-CoA + H2O [RHEA:31163]
  (3S)-hydroxyoctanoyl-CoA + NAD(+) = 3-oxooctanoyl-CoA + NADH + H(+) [RHEA:31195]
  (3S)-hydroxyoctanoyl-CoA = (2E)-octenoyl-CoA + H2O [RHEA:31199]
  (3S)-3-hydroxydodecanoyl-CoA = (2E)-dodecenoyl-CoA + H2O [RHEA:31075]
  (3S)-hydroxytetradecanoyl-CoA + NAD(+) = 3-oxotetradecanoyl-CoA + NADH + H(+) [RHEA:31167]
  (3S)-3-hydroxydodecanoyl-CoA + NAD(+) = 3-oxododecanoyl-CoA + NADH + H(+) [RHEA:31179]
  1'-[1,2-di-(9Z,12Z-octadecadienoyl)-sn-glycero-3-phospho]-3'-[1-(9Z,12Z-octadecadienoyl)-sn-glycero-3-phospho]-glycerol + (9Z)-octadecenoyl-CoA = 1'-[1,2-di-(9Z,12Z-octadecadienoyl)-sn-glycero-3-phospho]-3'-[1-(9Z,12Z-octadecadienoyl)-2-(9Z-octadecenoyl)-sn-glycero-3-phospho]-glycerol + CoA [RHEA:43676]
  a long-chain (3S)-3-hydroxy fatty acyl-CoA + NAD(+) = a long-chain 3-oxo-fatty acyl-CoA + NADH + H(+) [RHEA:52656]
  1'-[1,2-di-(9Z,12Z-octadecadienoyl)-sn-glycero-3-phospho]-3'-[1-(9Z,12Z-octadecadienoyl)-sn-glycero-3-phospho]-glycerol + (9Z,12Z)-octadecadienoyl-CoA = 1',3'-bis-[1,2-di-(9Z,12Z-octadecadienoyl)-sn-glycero-3-phospho]-glycerol + CoA [RHEA:43672]
  1'-[1,2-di-(9Z,12Z-octadecadienoyl)-sn-glycero-3-phospho]-3'-[1-(9Z,12Z-octadecadienoyl)-sn-glycero-3-phospho]-glycerol + hexadecanoyl-CoA = 1'-[1,2-di-(9Z,12Z-octadecadienoyl)-sn-glycero-3-phospho]-3'-[1-(9Z,12Z-octadecadienoyl)-2-hexadecanoyl-sn-glycero-3-phospho]-glycerol + CoA [RHEA:43680]
Member. Genes: A0A1I7YTD5
  4,8-dimethylnonanoyl-CoA + (R)-carnitine = O-4,8-dimethylnonanoyl-(R)-carnitine + CoA [RHEA:44860]
Member. Genes: A0A1I7ZUK5
  (3E,5Z)-octadienoyl-CoA = (2E,4E)-octadienoyl-CoA [RHEA:45244]
  (3E,5Z,8Z,11Z,14Z)-eicosapentaenoyl-CoA = (2E,4E,8Z,11Z,14Z)-eicosapentaenoyl-CoA [RHEA:45224]
Other members. Genes: A0A1I7YRW1, A0A1I7ZML4, A0A1I7ZT94, A0A1I7ZUD1
